α-amyrin biosynthesis

Organism: Brassica rapa ssp. Pekinensis
Source: ChinesecabbageCyc enzyme list, placed on PMN pathways by enzyme name (computationally predicted pathway/genome database)

Reaction steps:
1. (3S)-2,3-epoxy-2,3-dihydrosqualene => α-amyrin (EC 5.4.99.40; RXN-8434)
   enzyme: alpha-amyrin synthase, encoded by BRAA09G056300.3.5C, BRAA06G012540.3.5C, BRAA07G027430.3.5C, BRAA07G042960.3.5C, BRAA07G042970.3.5C, BRAA08G004330.3.5C

Genes (6): BRAA09G056300.3.5C, BRAA06G012540.3.5C, BRAA07G027430.3.5C, BRAA07G042960.3.5C, BRAA07G042970.3.5C, BRAA08G004330.3.5C

Identifier: PWY-5377
Pathway class: Triterpenoid Biosynthesis
Evidence in the reference record: experimental
References: PMID 11247608

Summary (from the reference record of this pathway):
Thousands of nonsteroidal triterpenes have been identified, though functions for specific compounds remain to be determined. The triterpene α-amyrin is synthesized from oxidosqualene by a multifunctional 2,3-oxidosqualene-triterpene cyclase, β-amyrin synthase. This enzyme catalyzes the cyclization, rearrangement and deprotonation of oxidosqualene to simultaneously form the triterpene compounds α-amyrin, β-amyrin, and lupeol[PMID 11247608].
